Xylan Metabolism in Bifidobacterium bombi DSM 19703
Subsystem of EMBL GEMs Bifidobacterium bombi DSM 19703, a genome-scale metabolic model of Bifidobacterium bombi DSM 19703. It holds 4 reactions and 1 gene.
The model file names no subsystems; reactions are grouped by the subsystem or pathway that their identifiers have in BiGG, VMH, KEGG or MetaCyc, so a group may be only a fragment of its pathway.

1. Alpha-glucuronidase, de-branching xylan (GLCURS1)
   H2O + Xylan (4 backbone units, 1 glcur side chain) <=> D-Glucuronate + Xylotetraose  (cytosol)

2. Exo-xylosidase (XYLOS1)
   3 H2O + Xylotetraose <=> 4 D-Xylose  (cytosol)
   Genes: WP_044087443.1

3. Exo-xylosidase (XYLOS2)
   2 H2O + Xylotriose <=> 3 D-Xylose  (cytosol)
   Genes: WP_044087443.1

4. Exo-xylosidase (XYLOS3)
   H2O + Xylobiose <=> 2 D-Xylose  (cytosol)
   Genes: WP_044087443.1